MapMan bin: Coenzyme metabolism > iron-sulfur cluster assembly machinery > mitochondrial ISC system > assembly phase > adrenodoxin oxidoreductase (FDXR)
Species: Manihot esculenta
Database: MapMan bin assignment (MapMan store resource 540)
Identifier: 7.11.2.1.6
Parent bin: Coenzyme metabolism > iron-sulfur cluster assembly machinery > mitochondrial ISC system > assembly phase

Genes assigned to this bin (1):
- manes.s011200
